Isopentenyl diphosphate biosynthesis via mevalonate pathway in Trypanosoma brucei brucei TREU927

Class: Isoprenoid biosynthesis. Proteins placed by automatic annotation (unreviewed entries).

Sub-pathway: isopentenyl diphosphate from (R)-mevalonate
Step 1 of 3: mevalonate kinase (EC 2.7.1.36). Genes: Tb04.1D20.470 (Q57Y11)
  (R)-mevalonate + ATP = (R)-5-phosphomevalonate + ADP + H(+) [RHEA:17065]

Not placed at a step:
Other members. Genes: Tb09.160.3690 (Q38F36)
